Organism: Rattus norvegicus (translated from human by orthology)

Regulation collected from pathway and interaction resources:
- Phosphorylation at Ser1937 by Prkcz [SIGNOR; PMID 16611744]
- Phosphorylation at Ser1952 by Csnk2a1 [PhosphoSite]
- Phosphorylation at Ser1956 by Prkcz [PhosphoSite]; Csnk2a1 [PhosphoSite]
- Phosphorylation at Thr1960 by Csnk2a1 [PhosphoSite]
- Phosphorylation at Ser1975 by Csnk2a1 [PhosphoSite]

Target: Myh10
Identifier: Q9JLT0
Protein name: Myosin-10